D-alanine biosynthesis in Kandleria vitulina DSM 20405

Class: Amino-acid biosynthesis. Proteins placed by automatic annotation (unreviewed entries).

Sub-pathway: D-alanine from L-alanine
Step 1 of 1: alanine racemase (EC 5.1.1.1). Genes: IV49_GL001488 (A0A0R2HAU9)
  L-alanine = D-alanine [RHEA:20249]
